# Ptpn6
Organism: Rattus norvegicus (translated from human by orthology)
Evidence: text mining, prediction, high-throughput screens or automatic expansion of pathway diagrams; not curated as such by hand
Identifier: A0A0G2K163

Text-mined or predicted regulation:
- A0A8I6G4B8 acts on Ptpn6 [RLIMS-P; PMID 7512963]
- Ins1 (Insulin-1) acts on Ptpn6 [RLIMS-P; PMID 7512963]
- Nr0b2 (Nuclear receptor subfamily 0 group B member 2) induces transcription of Ptpn6 [ExTRI; PMID 11021818, 11679424, 11834522, 12071971, 15870198, 17218319, 18519703, 21719561, 22458980, 9029091, 9452499]
- A6JNM5 induces transcription of Ptpn6 [ExTRI; PMID 15870198, 24058781]
- Spi1 induces transcription of Ptpn6 [ARACNe-GTEx, ENCODE-proximal, ExTRI, PAZAR, DoRothEA confidence D; PMID 15870198, 17218319]
- A0A0G2JTJ9 induces transcription of Ptpn6 [ExTRI; PMID 17997046]
- Ascl1 (Achaete-scute homolog 1) induces transcription of Ptpn6 [ExTRI; PMID 22488473]
- Esr1 induces transcription of Ptpn6 [ExTRI; PMID 12657462]
- Fos (Protein c-Fos) induces transcription of Ptpn6 [ExTRI; PMID 9452499]
- Hnf4a induces transcription of Ptpn6 [ExTRI; PMID 11679424]
- Mbd2 induces transcription of Ptpn6 [ExTRI; PMID 17133344]
- Pbx1 induces transcription of Ptpn6 [ExTRI; PMID 20864515]
- Tcf12 (Transcription factor 12) induces transcription of Ptpn6 [ENCODE-proximal, ExTRI; PMID 20833952]
- Tp53 (Cellular tumor antigen p53) induces transcription of Ptpn6 [ExTRI; PMID 21655924]
- Transcription factors without a cited paper, each regulates transcription of Ptpn6: A0A8I5ZMQ8 [ENCODE-proximal, PAZAR, DoRothEA confidence D]; A6J8V5, A6JNT8, Bcl11a, Bclaf1, Mef2a, Mef2c, Taf7 [ENCODE-proximal]; A6KC47, Egr1, Ets1, Foxa1, Gata3 [PAZAR, DoRothEA confidence D]; Bcl6 [ReMap, DoRothEA confidence D]; Ebf1, Pax5 [ENCODE-proximal, ReMap, DoRothEA confidence D]; Elf5 [JASPAR, ReMap, DoRothEA confidence C]; Ep300 [ENCODE-distal]; Myc [RegNetwork, TRED, DoRothEA confidence D]; Zeb1 [ENCODE-proximal, HOCOMOCO, ReMap, DoRothEA confidence C]